Organism: Ananas comosus
Source: MapMan bin assignment (PLAZA 5.0)

Peroxisomal (1):
- Aco010381

Non-peroxisomal (3):
- LOC109707944 (glyoxylate/hydroxypyruvate reductase HPR3-like)
- Aco028973
- LOC109716429 (hydroxyphenylpyruvate reductase-like)

MapMan bin: Photosynthesis > photorespiration > hydroxypyruvate reductase activities
Identifier: 1.3.6
Parent bin: Photosynthesis > photorespiration
Child terms with annotated genes: Photosynthesis > photorespiration > hydroxypyruvate reductase activities > peroxisomal hydroxypyruvate reductase (HPR1) (1); Photosynthesis > photorespiration > hydroxypyruvate reductase activities > non-peroxisomal hydroxypyruvate reductase (HPR) (3)
